Purine nucleoside salvage in Lophiostoma macrostomum CBS 122681

Class: Purine metabolism. Proteins placed by automatic annotation (unreviewed entries).

Member: purine-nucleoside phosphorylase (EC 2.4.2.1). Genes: K491DRAFT_689589 (A0A6A6TK38)
  a purine D-ribonucleoside + phosphate = a purine nucleobase + alpha-D-ribose 1-phosphate [RHEA:19805]
